Transport, Outer Membrane in Actinoalloteichus hoggarensis DSM 45943
Subsystem of EMBL GEMs Actinoalloteichus hoggarensis DSM 45943, a genome-scale metabolic model of Actinoalloteichus hoggarensis DSM 45943. It holds 8 reactions and 1 gene.
The model file names no subsystems; reactions are grouped by the subsystem or pathway that their identifiers have in BiGG, VMH, KEGG or MetaCyc, so a group may be only a fragment of its pathway.

1. Ketogluconate transport via diffusion  extracellular to periplasm (2DHGLCNtex)
   2-Dehydro-D-gluconate [extracellular space] <=> 2-Dehydro-D-gluconate [periplasm]

2. 4-hydroxybenzaldehyde transport via diffusion (extracellular to periplasm) (4HBALDtex)
   4-Hydroxybenzaldehyde [extracellular space] <=> 4-Hydroxybenzaldehyde [periplasm]

3. N-acetylneuraminate transport via diffusion (extracellular to periplasm) (ACNAMtex)
   N-Acetylneuraminate [extracellular space] <=> N-Acetylneuraminate [periplasm]

4. Arsenate transporter (extracellular to periplasm) (ASO4tex)
   Arsenate [extracellular space] <=> Arsenate [periplasm]

5. Benzyl alcohol transport via diffusion (extraorganism to periplasm) (BZALCtex)
   Benzyl alcohol [periplasm] <=> Benzyl alcohol [extracellular space]

6. 4-hydroxyphenylacetate transport via diffusion (extracellular to periplasm) (HPAtex)
   4-Hydroxyphenylacetate [extracellular space] <=> 4-Hydroxyphenylacetate [periplasm]
   Genes: WP_093942485.1

7. Oxalate:Formate antiporter (extracellular to periplasm) (OXFOtex)
   Oxalate [extracellular space] <=> Oxalate [periplasm]

8. Protoheme transport irreversible out via diffusion (periplasm to extracellular) (PHEMEtiex)
   Protoheme [periplasm] => Protoheme [extracellular space]